RNA polymerase - Desulfatibacillum aliphaticivorans
KEGG pathway dal03020
Organism: Desulfatibacillum aliphaticivorans (Prokaryotes > Bacteria > Thermodesulfobacteriota > Desulfatibacillum)
The steps and any description are KEGG's general ones. This genome's genes are matched to them by orthology.
Class: Genetic Information Processing > Transcription

Genes:
* Dalk_1921: DNA-directed RNA polymerase, beta subunit [K03043; EC 2.7.7.6]
* Dalk_1920: DNA-directed RNA polymerase, beta' subunit [K03046; EC 2.7.7.6]
* Dalk_1889: DNA-directed RNA polymerase, alpha subunit [K03040; EC 2.7.7.6]
* Dalk_1238: DNA-directed RNA polymerase, omega subunit [K03060; EC 2.7.7.6]
